# Vesicle trafficking > post-Golgi trafficking > vesicle tethering > GARP/EARP complexes > EARP-specific component Syndetin-like

Organism: Oryza brachyantha
Source: MapMan bin assignment (PLAZA 5.0)

Genes assigned to this bin (1):
- LOC102709963 (syndetin)

Identifier: 22.3.4.8.5
Parent bin: Vesicle trafficking > post-Golgi trafficking > vesicle tethering > GARP/EARP complexes
